Organism: Populus trichocarpa
Source: MapMan bin assignment (PLAZA 5.0)

Genes assigned to this bin (3):
- LOC18094134 (syntaxin-22)
- LOC7456087 (syntaxin-22)
- LOC7462007 (syntaxin-22)

MapMan bin: Vesicle trafficking > post-Golgi trafficking > target membrane fusion > membrane fusion complexes > Qa-type SNARE components > SYP2-group component
Identifier: 22.3.5.1.1.2
Parent bin: Vesicle trafficking > post-Golgi trafficking > target membrane fusion > membrane fusion complexes > Qa-type SNARE components
